Peptidoglycan biosynthesis in Acidovorax citrulli (strain AAC00-1)
Subsystem of Path2Models BMID000000140718, a genome-scale metabolic model of Acidovorax citrulli (strain AAC00-1). It holds 14 reactions and 20 genes.
The model assigns no subsystems; reactions are grouped by the KEGG pathway of their KEGG reaction, so a group may be only a fragment of its pathway. Arrows are two-way because the pipeline did not curate directions.

- H(+) + UDP-N-acetylmuramoyl-L-alanyl-D-glutamyl-6-carboxy-L-lysyl-D-alanyl-D-alanine + ADP + phosphate ⇌ UDP-N-acetylmuramoyl-L-alanyl-D-gamma-glutamyl-meso-2,6-diaminoheptanedioate(4-) + ATP + D-alanyl-D-alanine in the intracellular. UDP-N-acetylmuramoyl-L-alanyl-D-glutamyl-meso-2,6-diaminoheptanedioate:D-alanyl-D-alanine ligase(ADP-forming) (EC 6.3.2.10, 6.3.2.15), encoded by Aave_0817 or MetaCyc_GI5W_820_MONOMER.
- H(+) + D-alanyl-D-alanine + ADP + phosphate ⇌ 2 D-alanine zwitterion + ATP in the intracellular. D-alanine:D-alanine ligase (ADP-forming) (EC 6.3.2.4), encoded by Aave_0823 or MetaCyc_GI5W_826_MONOMER.
- H(+) + ADP + UDP-N-acetyl-alpha-D-muramoyl-L-alanyl-gamma-D-glutamyl-L-lysyl-D-alanyl-D-alanine + phosphate ⇌ ATP + D-alanyl-D-alanine + UDP-N-acetylmuramoyl-L-alanyl-D-gamma-glutamyl-L-lysine(3-) in the intracellular. UDP-N-acetylmuramoyl-L-alanyl-D-glutamyl-L-lysine:alanyl-D-alanine ligase (ADP-forming) (EC 6.3.2.10), encoded by Aave_0817.
- H(+) + UDP-N-acetylmuramoyl-L-alanyl-D-gamma-glutamyl-meso-2,6-diaminoheptanedioate(4-) + ADP + phosphate ⇌ ATP + meso-2,6-diaminopimelic acid dizwitterion + UDP-N-acetylmuramoyl-L-alanyl-D-glutamate(4-) in the intracellular. UDP-N-acetylmuramoyl-L-alanyl-D-glutamate:(L)-meso-2,6-diaminoheptanedioate gamma-ligase (ADP-forming) (EC 6.3.2.13), encoded by Aave_0816 or MetaCyc_GI5W_819_MONOMER.
- H(+) + ADP + phosphate + UDP-N-acetylmuramoyl-L-alanyl-D-glutamate(4-) ⇌ UDP-N-acetylmuramoyl-L-alaninate(3-) + ATP + D-glutamate in the intracellular. UDP-N-acetylmuramoyl-L-alanine:D-glutamate ligase(ADP-forming) (EC 6.3.2.9), encoded by Aave_0819 or MetaCyc_GI5W_822_MONOMER.
- H(+) + UDP-N-acetylmuramoyl-L-alaninate(3-) + ADP + phosphate ⇌ ATP + L-alanine zwitterion + UDP-N-acetyl-alpha-D-muramate in the intracellular. UDP-N-acetylmuramate:L-alanine ligase (ADP-forming) (EC 6.3.2.8), encoded by Aave_0822 or MetaCyc_GI5W_825_MONOMER.
- H(+) + NADH(2-) + UDP-N-acetyl-3-O-(1-carboxylatovinyl)-alpha-D-glucosamine ⇌ UDP-N-acetyl-alpha-D-muramate + NAD(+) in the intracellular. UDP-N-acetylmuramate:NADP+ oxidoreductase (EC 1.1.1.158), encoded by Aave_1855.
- H(+) + UDP-N-acetyl-3-O-(1-carboxylatovinyl)-alpha-D-glucosamine + NADPH ⇌ NADP(+) + UDP-N-acetyl-alpha-D-muramate in the intracellular. UDP-N-acetylmuramate:NADP+ oxidoreductase (EC 1.1.1.158), encoded by Aave_1855 or MetaCyc_GI5W_1875_MONOMER.
- H2O + Undecaprenyl diphosphate ⇌ H(+) + ditrans,octacis-undecaprenyl phosphate + phosphate in the intracellular. undecaprenyl-diphosphate phosphohydrolase (EC 3.6.1.27), encoded by Aave_2042 or MetaCyc_GI5W_2070_MONOMER.
- undecaprenyldiphosphonato-N-acetylmuramoyl-L-alanyl-D-gamma-glutamyl-L-lysyl-D-alanyl-D-alanine + UMP(2-) ⇌ UDP-N-acetyl-alpha-D-muramoyl-L-alanyl-gamma-D-glutamyl-L-lysyl-D-alanyl-D-alanine + ditrans,octacis-undecaprenyl phosphate in the intracellular. UDPMurAc(oyl-L-Ala-D-gamma-Glu-L-Lys-D-Ala-D-Ala):undecaprenyl-phosphate phospho-N-acetylmuramoyl-pentapeptide-transferase (EC 2.7.8.13), encoded by Aave_0818.
- UDP-N-acetylmuramoyl-L-alanyl-D-glutamyl-6-carboxy-L-lysyl-D-alanyl-D-alanine + ditrans,octacis-undecaprenyl phosphate ⇌ N-acetylmuramoyl-L-alanyl-D-glutamyl-meso-2,6-diaminopimelyl-D-alanyl-D-alanine-diphosphoundecaprenol + UMP(2-) in the intracellular. UDP-N-acetylmuramoyl-L-alanyl-gamma-D-glutamyl-meso-2,6-diaminopimeloyl-D-alanyl-D-alanine:undecaprenyl-phosphate phospho-N-acetylmuramoyl-pentapeptide-transferase (EC 2.7.8.13), encoded by Aave_0818 or MetaCyc_GI5W_821_MONOMER.
- H(+) + N-acetylmuramoyl-L-alanyl-D-glutamyl-meso-2,6-diaminopimelyl-D-alanyl-D-alanine-diphosphoundecaprenyl-N-acetylglucosamine + UDP ⇌ N-acetylmuramoyl-L-alanyl-D-glutamyl-meso-2,6-diaminopimelyl-D-alanyl-D-alanine-diphosphoundecaprenol + UDP-N-acetyl-alpha-D-glucosamine(2-) in the intracellular. UDP-N-acetyl-D-glucosamine:undecaprenyl-diphospho-N-acetylmuramoyl-L-alanyl-gamma-D-glutamyl-meso-2,6-diaminopimeloyl-D-alanyl-D-alanine 4-beta-N-acetylglucosaminlytransferase (EC 2.4.1.227), encoded by Aave_0821 or MetaCyc_GI5W_824_MONOMER.
- UDP-N-acetyl-alpha-D-glucosamine(2-) + phosphoenolpyruvate ⇌ UDP-N-acetyl-3-O-(1-carboxylatovinyl)-alpha-D-glucosamine + phosphate in the intracellular. Phosphoenolpyruvate:UDP-N-acetyl-D-glucosamine 1-carboxyvinyl-transferase (EC 2.5.1.7), encoded by Aave_1022 or MetaCyc_GI5W_1026_MONOMER.
- H(+) + undecaprenyldiphosphonato-N-acetyl-(N-acetylglucosaminyl)muramoyl-L-alanyl-gamma-D-glutamyl-L-lysyl-D-alanyl-D-alanine + UDP ⇌ undecaprenyldiphosphonato-N-acetylmuramoyl-L-alanyl-D-gamma-glutamyl-L-lysyl-D-alanyl-D-alanine + UDP-N-acetyl-alpha-D-glucosamine(2-) in the intracellular. UDP-N-acetyl-D-glucosamine:N-acetyl-alpha-D-muramyl(oyl-L-Ala-gamma-D-Glu-L-Lys-D-Ala-D-Ala)-diphosphoundecaprenol 4-beta-N-acetylglucosaminlytransferase (EC 2.4.1.227), encoded by Aave_0821 or MetaCyc_GI5W_824_MONOMER.

Genes: Aave_0817, MetaCyc_GI5W_820_MONOMER, Aave_0816, MetaCyc_GI5W_819_MONOMER, Aave_0822, MetaCyc_GI5W_825_MONOMER, Aave_0819, MetaCyc_GI5W_822_MONOMER, Aave_0823, MetaCyc_GI5W_826_MONOMER, Aave_1022, MetaCyc_GI5W_1026_MONOMER, Aave_1855, MetaCyc_GI5W_1875_MONOMER, Aave_2042, MetaCyc_GI5W_2070_MONOMER, Aave_0821, MetaCyc_GI5W_824_MONOMER, Aave_0818, MetaCyc_GI5W_821_MONOMER